Pathway: Cysteine and methionine metabolism - Allochromatium vinosum
KEGG pathway alv00270
Organism: Allochromatium vinosum (Prokaryotes > Bacteria > other Gammaproteobacteria > Allochromatium)
The steps and any description are KEGG's general ones. This genome's genes are matched to them by orthology.
Class: Metabolism > Amino acid metabolism

Methionine biosynthesis, aspartate => homoserine => methionine (module M00017, partly present):
Step 1: L-Aspartate => 4-Phospho-L-aspartate. ATP + L-Aspartate <=> ADP + 4-Phospho-L-aspartate (R00480, EC 2.7.2.4). Catalysed by aspartate kinase: Alvin_1101.
Step 2: 4-Phospho-L-aspartate => L-Aspartate 4-semialdehyde. L-Aspartate 4-semialdehyde + Orthophosphate + NADP+ <=> 4-Phospho-L-aspartate + NADPH + H+ (R02291, EC 1.2.1.11). Catalysed by aspartate-semialdehyde dehydrogenase: Alvin_1605.
Step 3: L-Aspartate 4-semialdehyde <=> L-Homoserine. L-Homoserine + NAD+ <=> L-Aspartate 4-semialdehyde + NADH + H+ (R01773, EC 1.1.1.3). Catalysed by homoserine dehydrogenase: Alvin_2123. Alternatively: L-Homoserine + NADP+ <=> L-Aspartate 4-semialdehyde + NADPH + H+ (R01775, EC 1.1.1.3). Catalysed by homoserine dehydrogenase: Alvin_2123.
Step 4: L-Homoserine <=> O-Succinyl-L-homoserine. Succinyl-CoA + L-Homoserine <=> CoA + O-Succinyl-L-homoserine (R01777, EC 2.3.1.46). Catalysed by homoserine O-succinyltransferase/O-acetyltransferase: Alvin_2493.
Step 5: O-Succinyl-L-homoserine => L-Cystathionine. Reaction R03260. No gene is listed for this step.
Step 6: From the product of step 3: L-Homoserine => O-Phospho-L-homoserine. Reaction R01771. No gene is listed for this step.
Step 7: O-Phospho-L-homoserine => L-Cystathionine. Reaction R13363. No gene is listed for this step.
Step 8: L-Cystathionine => L-Homocysteine. Reaction R01286. No gene is listed for this step.
Step 9: L-Homocysteine => L-Methionine. 5-Methyltetrahydrofolate + L-Homocysteine <=> Tetrahydrofolate + L-Methionine (R00946, EC 2.1.1.13). Catalysed by 5-methyltetrahydrofolate--homocysteine methyltransferase: Alvin_1622. Alternatively: 5-Methyltetrahydropteroyltri-L-glutamate + L-Homocysteine <=> Tetrahydropteroyltri-L-glutamate + L-Methionine (R04405, EC 2.1.1.14). Catalysed by 5-methyltetrahydropteroyltriglutamate--homocysteine methyltransferase: Alvin_2262.

Methionine degradation (module M00035, partly present):
Step 1: L-Methionine => S-Adenosyl-L-methionine. Orthophosphate + Diphosphate + S-Adenosyl-L-methionine <=> ATP + L-Methionine + H2O (R00177, EC 2.5.1.6). Catalysed by S-adenosylmethionine synthetase: Alvin_0318.
Step 2: S-Adenosyl-L-methionine => S-Adenosyl-L-homocysteine. S-Adenosyl-L-methionine + DNA cytosine <=> S-Adenosyl-L-homocysteine + 5-Methylcytosine in DNA (R04858, EC 2.1.1.37). Catalysed by DNA (cytosine-5)-methyltransferase 1: Alvin_1461.
Step 3: S-Adenosyl-L-homocysteine => L-Homocysteine. S-Adenosyl-L-homocysteine + H2O <=> Adenosine + L-Homocysteine (R00192, EC 3.13.2.1). Catalysed by adenosylhomocysteinase: Alvin_0320.
Step 4: L-Serine + L-Homocysteine => L-Cystathionine. Reaction R01290. No gene is listed for this step.

Further reactions:
5'-Methylthioadenosine => S-Methyl-5-thio-D-ribose 1-phosphate. 5'-Methylthioadenosine + Orthophosphate <=> Adenine + S-Methyl-5-thio-D-ribose 1-phosphate (R01402, EC 2.4.2.28). Catalysed by purine-nucleoside/S-methyl-5'-thioadenosine phosphorylase / adenosine deaminase: Alvin_0796.
S-Methyl-5-thio-D-ribose 1-phosphate <=> S-Methyl-5-thio-D-ribulose 1-phosphate (R04420, EC 5.3.1.23). Catalysed by methylthioribose-1-phosphate isomerase: Alvin_1989.
L-Serine <=> O-Acetyl-L-serine. L-Serine + Acetyl-CoA <=> O-Acetyl-L-serine + CoA (R00586, EC 2.3.1.30). Catalysed by serine O-acetyltransferase: Alvin_0863.
Methanethiol => L-Methionine. O-Acetyl-L-homoserine + Methanethiol <=> L-Methionine + Acetate (R00651, EC 2.5.1.49). Catalysed by O-acetylhomoserine (thiol)-lyase: Alvin_1544.
5'-Methylthioadenosine => 5'-S-Methyl-5'-thioinosine. 5'-Methylthioadenosine + H2O <=> 5'-S-Methyl-5'-thioinosine + Ammonia (R09660, EC 3.5.4.31). Catalysed by 5-methylthioadenosine/S-adenosylhomocysteine deaminase: Alvin_1990.
5'-S-Methyl-5'-thioinosine => S-Methyl-5-thio-D-ribose 1-phosphate. 5'-S-Methyl-5'-thioinosine + Orthophosphate <=> Hypoxanthine + S-Methyl-5-thio-D-ribose 1-phosphate (R09668, EC 2.4.2.44). Catalysed by 5'-methylthioinosine phosphorylase: Alvin_0498.
S-Inosyl-L-homocysteine => S-Adenosyl-L-homocysteine. S-Adenosyl-L-homocysteine + H2O <=> S-Inosyl-L-homocysteine + Ammonia (R00193, EC 3.5.4.28). Catalysed by 5-methylthioadenosine/S-adenosylhomocysteine deaminase: Alvin_1990.
L-Homoserine => O-Acetyl-L-homoserine. Acetyl-CoA + L-Homoserine <=> CoA + O-Acetyl-L-homoserine (R01776, EC 2.3.1.31). Catalysed by homoserine O-succinyltransferase/O-acetyltransferase: Alvin_2493.
O-Acetyl-L-homoserine => L-Homocysteine. O-Acetyl-L-homoserine + Hydrogen sulfide <=> L-Homocysteine + Acetate (R01287, EC 2.5.1.49). Catalysed by O-acetylhomoserine (thiol)-lyase: Alvin_1544.
O-Acetyl-L-homoserine => L-Homocysteine. O-Acetyl-L-homoserine + Thiosulfate + Thioredoxin + H+ <=> L-Homocysteine + Sulfite + Thioredoxin disulfide + Acetate (R02026). Catalysed by O-acetylhomoserine (thiol)-lyase: Alvin_1544.
2-Oxobutanoate <=> (S)-2-Aminobutanoate. (S)-2-Aminobutanoate + 2-Oxoglutarate <=> 2-Oxobutanoate + L-Glutamate (R10991, EC 2.6.1.42). Catalysed by branched-chain amino acid aminotransferase: Alvin_2102.
(S)-2-Aminobutanoate => gamma-L-Glutamyl-L-2-aminobutyrate. ATP + L-Glutamate + (S)-2-Aminobutanoate <=> ADP + Orthophosphate + gamma-L-Glutamyl-L-2-aminobutyrate (R10993, EC 6.3.2.2). Catalysed by glutamate---cysteine ligase: Alvin_0800.
O-Succinyl-L-homoserine => L-Homocysteine. O-Succinyl-L-homoserine + Hydrogen sulfide <=> L-Homocysteine + Succinate (R01288, EC 2.5.1.-). Catalysed by O-succinylhomoserine sulfhydrylase: Alvin_1027.
3-Sulfino-L-alanine => 3-Sulfinylpyruvate. 3-Sulfino-L-alanine + 2-Oxoglutarate <=> 3-Sulfinylpyruvate + L-Glutamate (R02619, EC 2.6.1.1). Catalysed by aspartate aminotransferase: Alvin_0361.
L-Cysteine <=> Mercaptopyruvate. L-Cysteine + 2-Oxoglutarate <=> Mercaptopyruvate + Glutamate (R00896, EC 2.6.1.1). Catalysed by aspartate aminotransferase: Alvin_0361.
L-Cysteate <=> 3-Sulfopyruvate. L-Cysteate + 2-Oxoglutarate <=> 3-Sulfopyruvate + L-Glutamate (R02433, EC 2.6.1.1). Catalysed by aspartate aminotransferase: Alvin_0361.
O-Phospho-L-serine <=> 3-Phosphonooxypyruvate. O-Phospho-L-serine + 2-Oxoglutarate <=> 3-Phosphonooxypyruvate + L-Glutamate (R04173, EC 2.6.1.52). Catalysed by phosphoserine aminotransferase: Alvin_1956, Alvin_1986.
3-Phosphonooxypyruvate <=> 3-Phospho-D-glycerate. 3-Phospho-D-glycerate + NAD+ <=> 3-Phosphonooxypyruvate + NADH + H+ (R01513, EC 1.1.1.95). Catalysed by D-3-phosphoglycerate dehydrogenase / 2-oxoglutarate reductase: Alvin_2085.

Other genes on the map:
Alvin_2228: cysteine synthase
